Organism: Quercus lobata
Source: MapMan bin assignment (PLAZA 5.0)

Genes assigned to this bin (1):
- LOC115969056 (protein serine/threonine kinase)

MapMan bin: Protein biosynthesis > ribosome biogenesis > small ribosomal subunit (SSU) > SSU processome > pre-40S ribosomal subunit nuclear export > protein kinase (RIO2)
Identifier: 17.1.3.2.2.3
Parent bin: Protein biosynthesis > ribosome biogenesis > small ribosomal subunit (SSU) > SSU processome > pre-40S ribosomal subunit nuclear export
